Organism: Daucus carota
Source: MapMan bin assignment (PLAZA 5.0)

Genes assigned to this bin (1):
- DCAR_021504

MapMan bin: Coenzyme metabolism > molybdenum cofactor biosynthesis > precursor Z biosynthesis > accessory protein (CNX3)
Identifier: 7.1.1.2
Parent bin: Coenzyme metabolism > molybdenum cofactor biosynthesis > precursor Z biosynthesis
